UMP biosynthesis via salvage pathway in Luteibacter yeojuensis

Class: Pyrimidine metabolism. Proteins placed by automatic annotation (unreviewed entries).

Sub-pathway: UMP from uracil
Step 1 of 1: uracil phosphoribosyltransferase (EC 2.4.2.9). Genes: upp (VI08_18020, A0A0F3K7F0), upp (HBF32_00300, A0A7X5TN81)
  UMP + diphosphate = 5-phospho-alpha-D-ribose 1-diphosphate + uracil [RHEA:13017]
